Lysine metabolism in Paenibacillus ihuae GD6
Subsystem of AGORA2 Paenibacillus ihuae GD6, a genome-scale metabolic model of Paenibacillus ihuae GD6, version 2.01. It holds 6 reactions and 5 genes.
Reactions are grouped by the subsystem they have in other AGORA2 strains.

1. N-acetyl-L,L-diaminopimelate deacetylase, EC 3.5.1.47
   H2O + N6-Acetyl-LL-2,6-diaminoheptanedioate <=> LL-2,6-Diaminoheptanedioate + Acetate  (cytoplasm)
   Genes: AQR02_RS08640

2. diaminopimelate epimerase, EC 5.1.1.7
   LL-2,6-Diaminoheptanedioate <=> meso-2,6-Diaminoheptanedioate  (cytoplasm)
   Genes: AQR02_RS08735

3. diaminopimelate decarboxylase, EC 4.1.1.20
   meso-2,6-Diaminoheptanedioate + H+ => CO2 + L-lysine  (cytoplasm)
   Genes: AQR02_RS16520

4. Lysine 2,3-aminomutase (EC 5.4.3.2)
   L-lysine <=> (3S)-3,6-Diaminohexanoate  (cytoplasm)
   Genes: AQR02_RS06070

5. homocitrate synthase, EC 2.3.3.14
   Acetyl-CoA + 2-Oxoglutarate + H2O => CoA + H+ + Homocitrate  (cytoplasm)
   Genes: AQR02_RS23220

6. L-2-Amino-6-oxopimelate conversion to 2,3,4,5-Tetrahydrodipicolinate (spontaneous)
   L-2-Amino-6-oxopimelate => H2O + H+ + 2,3,4,5-Tetrahydrodipicolinate  (cytoplasm)